Organism: Mollisia scopiformis. Proteins placed by automatic annotation (unreviewed entries).

Sub-pathway: GMP from XMP (L-Gln route)
Step 1 of 1: GMP synthase (glutamine-hydrolyzing) (EC 6.3.5.2). Genes: LY89DRAFT_646542 (A0A194X7R5)
  XMP + L-glutamine + ATP + H2O = GMP + L-glutamate + AMP + diphosphate + 2 H(+) [RHEA:11680]

Pathway: GMP biosynthesis (purine metabolism) in Mollisia scopiformis.
